# Fatty acid degradation - Bordetella bronchiseptica S798
KEGG pathway bbx00071
Organism: Bordetella bronchiseptica S798 (Prokaryotes > Bacteria > Betaproteobacteria > Bordetella)
Genes are placed on KEGG's reference pathway by orthology. The organism may not use every step.
Class: Metabolism > Lipid metabolism

## beta-Oxidation (module M00087, complete in this genome)
1) Palmitoyl-CoA => trans-Hexadec-2-enoyl-CoA. Palmitoyl-CoA + FAD <=> trans-Hexadec-2-enoyl-CoA + FADH2 (R01279, EC 1.3.8.7). Catalysed by acyl-CoA dehydrogenase: BBS798_0555, BBS798_0565, BBS798_0593, BBS798_1066, BBS798_1233, BBS798_2105, BBS798_2963, BBS798_4191, BBS798_4478.
2) trans-Hexadec-2-enoyl-CoA <=> (S)-3-Hydroxyhexadecanoyl-CoA. (S)-3-Hydroxyhexadecanoyl-CoA <=> trans-Hexadec-2-enoyl-CoA + H2O (R04738, EC 4.2.1.17). Catalysed by enoyl-CoA hydratase: BBS798_4390; 3-hydroxyacyl-CoA dehydrogenase / enoyl-CoA hydratase / 3-hydroxybutyryl-CoA epimerase: BBS798_1695.
3) (S)-3-Hydroxyhexadecanoyl-CoA <=> 3-Oxopalmitoyl-CoA. (S)-3-Hydroxyhexadecanoyl-CoA + NAD+ <=> 3-Oxopalmitoyl-CoA + NADH + H+ (R04737, EC 1.1.1.35). Catalysed by 3-hydroxyacyl-CoA dehydrogenase / enoyl-CoA hydratase / 3-hydroxybutyryl-CoA epimerase: BBS798_1695; 3-hydroxyacyl-CoA dehydrogenase: BBS798_1693, BBS798_4581.
4) 3-Oxopalmitoyl-CoA <=> Tetradecanoyl-CoA + Acetyl-CoA. Tetradecanoyl-CoA + Acetyl-CoA <=> CoA + 3-Oxopalmitoyl-CoA (R03991, EC 2.3.1.16). Catalysed by acetyl-CoA acyltransferase: BBS798_1054, BBS798_1692, BBS798_4543.
5) Tetradecanoyl-CoA => trans-Tetradec-2-enoyl-CoA. Tetradecanoyl-CoA + FAD <=> trans-Tetradec-2-enoyl-CoA + FADH2 (R03990, EC 1.3.8.7). Catalysed by acyl-CoA dehydrogenase: BBS798_0555, BBS798_0565, BBS798_0593, BBS798_1066, BBS798_1233, BBS798_2105, BBS798_2963, BBS798_4191, BBS798_4478.
6) trans-Tetradec-2-enoyl-CoA <=> (S)-3-Hydroxytetradecanoyl-CoA. (S)-3-Hydroxytetradecanoyl-CoA <=> trans-Tetradec-2-enoyl-CoA + H2O (R04740, EC 4.2.1.17). Catalysed by enoyl-CoA hydratase: BBS798_4390; 3-hydroxyacyl-CoA dehydrogenase / enoyl-CoA hydratase / 3-hydroxybutyryl-CoA epimerase: BBS798_1695.
7) (S)-3-Hydroxytetradecanoyl-CoA <=> 3-Oxotetradecanoyl-CoA. (S)-3-Hydroxytetradecanoyl-CoA + NAD+ <=> 3-Oxotetradecanoyl-CoA + NADH (R04739, EC 1.1.1.35). Catalysed by 3-hydroxyacyl-CoA dehydrogenase / enoyl-CoA hydratase / 3-hydroxybutyryl-CoA epimerase: BBS798_1695; 3-hydroxyacyl-CoA dehydrogenase: BBS798_1693, BBS798_4581.
8) 3-Oxotetradecanoyl-CoA <=> Lauroyl-CoA + Acetyl-CoA. Lauroyl-CoA + Acetyl-CoA <=> CoA + 3-Oxotetradecanoyl-CoA (R03858, EC 2.3.1.16). Catalysed by acetyl-CoA acyltransferase: BBS798_1054, BBS798_1692, BBS798_4543.
9) Lauroyl-CoA => 2-trans-Dodecenoyl-CoA. Lauroyl-CoA + FAD <=> 2-trans-Dodecenoyl-CoA + FADH2 (R03857, EC 1.3.8.7). Catalysed by acyl-CoA dehydrogenase: BBS798_0555, BBS798_0565, BBS798_0593, BBS798_1066, BBS798_1233, BBS798_2105, BBS798_2963, BBS798_4191, BBS798_4478.
10) 2-trans-Dodecenoyl-CoA <=> (S)-3-Hydroxydodecanoyl-CoA. (S)-3-Hydroxydodecanoyl-CoA <=> 2-trans-Dodecenoyl-CoA + H2O (R04170, EC 4.2.1.17). Catalysed by enoyl-CoA hydratase: BBS798_4390; 3-hydroxyacyl-CoA dehydrogenase / enoyl-CoA hydratase / 3-hydroxybutyryl-CoA epimerase: BBS798_1695.
11) (S)-3-Hydroxydodecanoyl-CoA <=> 3-Oxododecanoyl-CoA. (S)-3-Hydroxydodecanoyl-CoA + NAD+ <=> 3-Oxododecanoyl-CoA + NADH + H+ (R04741, EC 1.1.1.35). Catalysed by 3-hydroxyacyl-CoA dehydrogenase / enoyl-CoA hydratase / 3-hydroxybutyryl-CoA epimerase: BBS798_1695; 3-hydroxyacyl-CoA dehydrogenase: BBS798_1693, BBS798_4581.
12) 3-Oxododecanoyl-CoA <=> Decanoyl-CoA + Acetyl-CoA. Decanoyl-CoA + Acetyl-CoA <=> CoA + 3-Oxododecanoyl-CoA (R04742, EC 2.3.1.16). Catalysed by acetyl-CoA acyltransferase: BBS798_1054, BBS798_1692, BBS798_4543.
13) Decanoyl-CoA => trans-Dec-2-enoyl-CoA. Decanoyl-CoA + FAD <=> trans-Dec-2-enoyl-CoA + FADH2 (R04754, EC 1.3.8.7). Catalysed by acyl-CoA dehydrogenase: BBS798_0555, BBS798_0565, BBS798_0593, BBS798_1066, BBS798_1233, BBS798_2105, BBS798_2963, BBS798_4191, BBS798_4478.
14) trans-Dec-2-enoyl-CoA <=> (S)-Hydroxydecanoyl-CoA. (S)-Hydroxydecanoyl-CoA <=> trans-Dec-2-enoyl-CoA + H2O (R04744, EC 4.2.1.17). Catalysed by enoyl-CoA hydratase: BBS798_4390; 3-hydroxyacyl-CoA dehydrogenase / enoyl-CoA hydratase / 3-hydroxybutyryl-CoA epimerase: BBS798_1695.
15) (S)-Hydroxydecanoyl-CoA <=> 3-Oxodecanoyl-CoA. (S)-Hydroxydecanoyl-CoA + NAD+ <=> 3-Oxodecanoyl-CoA + NADH + H+ (R04743, EC 1.1.1.35). Catalysed by 3-hydroxyacyl-CoA dehydrogenase: BBS798_1693, BBS798_4581.
16) 3-Oxodecanoyl-CoA <=> Octanoyl-CoA + Acetyl-CoA. Octanoyl-CoA + Acetyl-CoA <=> CoA + 3-Oxodecanoyl-CoA (R03778, EC 2.3.1.16). Catalysed by acetyl-CoA acyltransferase: BBS798_1054, BBS798_1692, BBS798_4543.
17) Octanoyl-CoA => trans-Oct-2-enoyl-CoA. Octanoyl-CoA + FAD <=> trans-Oct-2-enoyl-CoA + FADH2 (R03777, EC 1.3.8.7). Catalysed by acyl-CoA dehydrogenase: BBS798_0555, BBS798_0565, BBS798_0593, BBS798_1066, BBS798_1233, BBS798_2105, BBS798_2963, BBS798_4191, BBS798_4478.
18) trans-Oct-2-enoyl-CoA <=> (S)-3-Hydroxyoctanoyl-CoA. (S)-3-Hydroxyoctanoyl-CoA <=> trans-Oct-2-enoyl-CoA + H2O (R04746, EC 4.2.1.17). Catalysed by enoyl-CoA hydratase: BBS798_4390; 3-hydroxyacyl-CoA dehydrogenase / enoyl-CoA hydratase / 3-hydroxybutyryl-CoA epimerase: BBS798_1695.
19) (S)-3-Hydroxyoctanoyl-CoA <=> 3-Oxooctanoyl-CoA. (S)-3-Hydroxyoctanoyl-CoA + NAD+ <=> 3-Oxooctanoyl-CoA + NADH + H+ (R04745, EC 1.1.1.35). Catalysed by 3-hydroxyacyl-CoA dehydrogenase / enoyl-CoA hydratase / 3-hydroxybutyryl-CoA epimerase: BBS798_1695; 3-hydroxyacyl-CoA dehydrogenase: BBS798_1693, BBS798_4581.
20) 3-Oxooctanoyl-CoA <=> Hexanoyl-CoA + Acetyl-CoA. Hexanoyl-CoA + Acetyl-CoA <=> CoA + 3-Oxooctanoyl-CoA (R04747, EC 2.3.1.16). Catalysed by acetyl-CoA acyltransferase: BBS798_1054, BBS798_1692, BBS798_4543.
21) Hexanoyl-CoA => trans-Hex-2-enoyl-CoA. Hexanoyl-CoA + FAD <=> trans-Hex-2-enoyl-CoA + FADH2 (R04751, EC 1.3.8.7). Catalysed by acyl-CoA dehydrogenase: BBS798_0555, BBS798_0565, BBS798_0593, BBS798_1066, BBS798_1233, BBS798_2105, BBS798_2963, BBS798_4191, BBS798_4478.
22) trans-Hex-2-enoyl-CoA <=> (S)-Hydroxyhexanoyl-CoA. (S)-Hydroxyhexanoyl-CoA <=> trans-Hex-2-enoyl-CoA + H2O (R04749, EC 4.2.1.17). Catalysed by enoyl-CoA hydratase: BBS798_4390; 3-hydroxyacyl-CoA dehydrogenase / enoyl-CoA hydratase / 3-hydroxybutyryl-CoA epimerase: BBS798_1695.
23) (S)-Hydroxyhexanoyl-CoA <=> 3-Oxohexanoyl-CoA. (S)-Hydroxyhexanoyl-CoA + NAD+ <=> 3-Oxohexanoyl-CoA + NADH + H+ (R04748, EC 1.1.1.35). Catalysed by 3-hydroxyacyl-CoA dehydrogenase / enoyl-CoA hydratase / 3-hydroxybutyryl-CoA epimerase: BBS798_1695; 3-hydroxyacyl-CoA dehydrogenase: BBS798_1693, BBS798_4581.
24) 3-Oxohexanoyl-CoA <=> Butanoyl-CoA + Acetyl-CoA. Acetyl-CoA + Butanoyl-CoA <=> CoA + 3-Oxohexanoyl-CoA (R01177, EC 2.3.1.16, 2.3.1.9). Catalysed by acetyl-CoA C-acetyltransferase: BBS798_0538, BBS798_0552, BBS798_0588, BBS798_0643, BBS798_1696, BBS798_2604, BBS798_2972, BBS798_3196, BBS798_3378, BBS798_4028, BBS798_4580, BBS798_4725; acetyl-CoA acyltransferase: BBS798_1054, BBS798_1692, BBS798_4543.
25) Butanoyl-CoA => Crotonoyl-CoA. Butanoyl-CoA + FAD <=> FADH2 + Crotonoyl-CoA (R01175, EC 1.3.8.7). Catalysed by acyl-CoA dehydrogenase: BBS798_0555, BBS798_0565, BBS798_0593, BBS798_1066, BBS798_1233, BBS798_2105, BBS798_2963, BBS798_4191, BBS798_4478.
26) Crotonoyl-CoA <=> (S)-3-Hydroxybutanoyl-CoA. (S)-3-Hydroxybutanoyl-CoA <=> Crotonoyl-CoA + H2O (R03026, EC 4.2.1.17). Catalysed by enoyl-CoA hydratase: BBS798_4390; 3-hydroxyacyl-CoA dehydrogenase / enoyl-CoA hydratase / 3-hydroxybutyryl-CoA epimerase: BBS798_1695.
27) (S)-3-Hydroxybutanoyl-CoA <=> Acetoacetyl-CoA. (S)-3-Hydroxybutanoyl-CoA + NAD+ <=> Acetoacetyl-CoA + NADH + H+ (R01975, EC 1.1.1.35). Catalysed by 3-hydroxyacyl-CoA dehydrogenase / enoyl-CoA hydratase / 3-hydroxybutyryl-CoA epimerase: BBS798_1695; 3-hydroxyacyl-CoA dehydrogenase: BBS798_1693, BBS798_4581.
28) Acetoacetyl-CoA <=> Acetyl-CoA. 2 Acetyl-CoA <=> CoA + Acetoacetyl-CoA (R00238, EC 2.3.1.16, 2.3.1.9). Catalysed by acetyl-CoA C-acetyltransferase: BBS798_0538, BBS798_0552, BBS798_0588, BBS798_0643, BBS798_1696, BBS798_2604, BBS798_2972, BBS798_3196, BBS798_3378, BBS798_4028, BBS798_4580, BBS798_4725; acetyl-CoA acyltransferase: BBS798_1054, BBS798_1692, BBS798_4543.

## Further reactions
  Hexadecanoic acid <=> Palmitoyl-CoA. ATP + Hexadecanoic acid + CoA <=> AMP + Palmitoyl-CoA + Diphosphate (R01280, EC 6.2.1.3). Catalysed by long-chain-fatty-acid---CoA ligase: BBS798_0228, BBS798_0338, BBS798_0635, BBS798_1132, fadD (BBS798_1690), BBS798_2129, fadD2 (BBS798_3953).
  (S)-3-Hydroxybutanoyl-CoA <=> (R)-3-Hydroxybutanoyl-CoA (R03276, EC 5.1.2.3). Catalysed by 3-hydroxyacyl-CoA dehydrogenase / enoyl-CoA hydratase / 3-hydroxybutyryl-CoA epimerase: BBS798_1695.
  Glutaryl-CoA => Crotonoyl-CoA. Glutaryl-CoA + FAD <=> FADH2 + Crotonoyl-CoA + CO2 (R02487, EC 1.3.8.6). Catalysed by glutaryl-CoA dehydrogenase: gcdH (BBS798_0641), gcdH (BBS798_1388).
  Primary alcohol <=> Aldehyde. Primary alcohol + NAD+ <=> Aldehyde + NADH + H+ (R00623, EC 1.1.1.1). Catalysed by S-(hydroxymethyl)glutathione dehydrogenase / alcohol dehydrogenase: adhI (BBS798_4614).
  Aldehyde <=> Fatty acid. Aldehyde + NAD+ + H2O <=> Fatty acid + NADH + H+ (R00631, EC 1.2.1.3). Catalysed by aldehyde dehydrogenase (NAD+): BBS798_0625, BBS798_0722, BBS798_4743.
  Oxidized rubredoxin => Reduced rubredoxin. 2 Reduced rubredoxin + NAD+ + H+ <=> 2 Oxidized rubredoxin + NADH (R02000, EC 1.18.1.3). Catalysed by 3-phenylpropionate/trans-cinnamate dioxygenase ferredoxin reductase component: BBS798_0273, BBS798_1075, BBS798_1540, BBS798_2987.

## Modules complete in this genome
  beta-Oxidation, acyl-CoA synthesis (M00086)
  beta-Oxidation (M00087)
